# Sulfur relay system - Fictibacillus phosphorivorans
KEGG pathway fpn04122
Organism: Fictibacillus phosphorivorans (Prokaryotes > Bacteria > Bacilli > Fictibacillus)
Genes are placed on KEGG's reference pathway by orthology. The organism may not use every step.
Class: Genetic Information Processing > Folding, sorting and degradation

Interactions and regulation (reference wiring, genes placed by orthology)
- ABE65_014780 [iscS]/ABE65_014930 [iscS]/ABE65_015670 [iscS] activates ABE65_009355 [TST].
- ABE65_014780 [iscS]/ABE65_014930 [iscS]/ABE65_015670 [iscS] activates ABE65_003150 [tusA].
- ABE65_007390 [moaD] activates ABE65_007385 [MOCS2B].
- ABE65_014780 [iscS]/ABE65_014930 [iscS]/ABE65_015670 [iscS] activates ABE65_015665 [thiI].
- ABE65_015665 [thiI] binds ABE65_019760 [thiF].

Genes
- ABE65_014780: cysteine desulfurase NifS [K04487; EC 2.8.1.7]
- ABE65_014930: hypothetical protein [K04487; EC 2.8.1.7]
- ABE65_015670: cysteine desulfurase [K04487; EC 2.8.1.7]
- ABE65_009355: 3-mercaptopyruvate sulfurtransferase [K01011; EC 2.8.1.1, 2.8.1.2]
- ABE65_003150: hypothetical protein [K04085; EC 2.8.1.-]
- ABE65_014775: tRNA 2-thiouridine(34) synthase MnmA [K00566; EC 2.8.1.13]
- ABE65_007385: molybdenum cofactor biosynthesis protein MoaE [K03635; EC 2.8.1.12]
- ABE65_017535: cyclic pyranopterin phosphate synthase [K03639; EC 4.1.99.22]
- ABE65_007390: molybdopterin synthase sulfur carrier subunit [K03636]
- ABE65_002780: cyclic pyranopterin monophosphate synthase accessory protein [K03637; EC 4.6.1.17]
- ABE65_015605: molybdenum cofactor biosynthesis protein [K03638; EC 2.7.7.75]
- ABE65_015665: tRNA 4-thiouridine(8) synthase ThiI [K03151; EC 2.8.1.4]
- ABE65_019760: thiamine biosynthesis protein MoeB [K03148; EC 2.7.7.73]
